Organism: Nocardia veterana. Proteins placed by automatic annotation (unreviewed entries).

Sub-pathway: IMP from hypoxanthine
Step 1 of 1: hypoxanthine phosphoribosyltransferase (EC 2.4.2.8). Genes: hpt (HGA07_01815, A0A7X6LUJ0)
  GMP + diphosphate = guanine + 5-phospho-alpha-D-ribose 1-diphosphate [RHEA:25424]
  IMP + diphosphate = hypoxanthine + 5-phospho-alpha-D-ribose 1-diphosphate [RHEA:17973]

Pathway: IMP biosynthesis via salvage pathway (purine metabolism) in Nocardia veterana.
